CDP-diacylglycerol biosynthesis in Paraburkholderia piptadeniae

Class: Phospholipid metabolism. Proteins placed by automatic annotation (unreviewed entries).

Sub-pathway: CDP-diacylglycerol from sn-glycerol 3-phosphate
Step 3 of 3: phosphatidate cytidylyltransferase (EC 2.7.7.41). Genes: cdsA (BN2476_320142, A0A1N7S672)
  a 1,2-diacyl-sn-glycero-3-phosphate + CTP + H(+) = a CDP-1,2-diacyl-sn-glycerol + diphosphate [RHEA:16229]
